FAD biosynthesis in Bradyrhizobium daqingense

Class: Cofactor biosynthesis. Proteins placed by automatic annotation (unreviewed entries).

Sub-pathway: FAD from FMN
Step 1 of 1: FAD synthase (EC 2.7.7.2); riboflavin kinase (EC 2.7.1.26). Genes: IQ17_06036 (A0A562KRD3)
  FMN + ATP + H(+) = FAD + diphosphate [RHEA:17237]
  riboflavin + ATP = FMN + ADP + H(+) [RHEA:14357]
